A KEGG organism pathway
Organism: Geobacillus genomosp. 3 (Prokaryotes > Bacteria > Bacilli > Geobacillus)
Derived from the reference map by orthology, which does not show that the pathway is active here.

Reactions:
  3-[(3aS,4S,5R,7aS)-5-Hydroxy-7a-methyl-1-oxooctahydro-1H-inden-4-yl]-3-oxopropanoyl-CoA => Acetyl-CoA + (3aS,4S,5R,7aS)-5-Hydroxy-7a-methyl-1-oxooctahydro-1H-indene-4-carboxyl-CoA. 3-[(3aS,4S,5R,7aS)-5-Hydroxy-7a-methyl-1-oxooctahydro-1H-inden-4-yl]-3-oxopropanoyl-CoA + CoA <=> (3aS,4S,5R,7aS)-5-Hydroxy-7a-methyl-1-oxooctahydro-1H-indene-4-carboxyl-CoA + Acetyl-CoA (R13479, EC 2.3.1.16). Catalysed by acetyl-CoA acyltransferase: M493_06710, M493_14350, M493_15650.
  9-Carboxy-6-methyl-3,7-dioxononanoyl-CoA => Acetyl-CoA + 7-Carboxy-4-methyl-5-oxoheptanoyl-CoA. 9-Carboxy-6-methyl-3,7-dioxononanoyl-CoA + CoA <=> 7-Carboxy-4-methyl-5-oxoheptanoyl-CoA + Acetyl-CoA (R13483, EC 2.3.1.16). Catalysed by acetyl-CoA acyltransferase: M493_06710, M493_14350, M493_15650.
  4-Hydroxy-2-oxohexanoic acid => Pyruvate + Propanal. Propanal + Pyruvate <=> 4-Hydroxy-2-oxohexanoic acid (R05298, EC 4.1.3.43). Catalysed by 4-hydroxy-2-oxovalerate/4-hydroxy-2-oxohexanoate aldolase: M493_17920.
  Propanal <=> Propanoyl-CoA. Propanal + NAD+ + CoA <=> Propanoyl-CoA + NADH + H+ (R09097, EC 1.2.1.87). Catalysed by acetaldehyde/propanal dehydrogenase: M493_00040.
  3,24-Dioxocholest-4-en-26-oyl-CoA => Propanoyl-CoA + 3-Oxochol-4-en-24-oyl-CoA. 3,24-Dioxocholest-4-en-26-oyl-CoA + CoA <=> 3-Oxochol-4-en-24-oyl-CoA + Propanoyl-CoA (R13467, EC 2.3.1.16). Catalysed by acetyl-CoA acyltransferase: M493_06710, M493_14350, M493_15650.
  3,22-Dioxochol-4-en-24-oyl-CoA => Acetyl-CoA + 3-Oxopregnene-20-carboxyl-CoA. 3,22-Dioxochol-4-en-24-oyl-CoA + CoA <=> 3-Oxopregnene-20-carboxyl-CoA + Acetyl-CoA (R13471, EC 2.3.1.16). Catalysed by acetyl-CoA acyltransferase: M493_06710, M493_14350, M493_15650.

Name of this pathway: Steroid degradation - Geobacillus genomosp. 3
KEGG pathway gjf00984
Class: Metabolism > Xenobiotics biodegradation and metabolism
